DTDP-L-rhamnose biosynthesis in Pelistega indica

Class: Carbohydrate biosynthesis. Proteins placed by automatic annotation (unreviewed entries).

Member: dTDP-4-dehydrorhamnose reductase (EC 1.1.1.133). Genes: V757_05765 (V8G906)
  dTDP-beta-L-rhamnose + NADP(+) = dTDP-4-dehydro-beta-L-rhamnose + NADPH + H(+) [RHEA:21796]
